Pentose phosphate pathway in Streptomyces calvus

Class: Carbohydrate degradation. Proteins placed by automatic annotation (unreviewed entries).

Sub-pathway: D-glyceraldehyde 3-phosphate and beta-D-fructose 6-phosphate from D-ribose 5-phosphate and D-xylulose 5-phosphate (non-oxidative stage)
Step 2 of 3: transaldolase (EC 2.2.1.2). Genes: tal (CD934_03800, A0A514JLL7), tal (CD934_25960, A0A514JY32)
  D-sedoheptulose 7-phosphate + D-glyceraldehyde 3-phosphate = D-erythrose 4-phosphate + beta-D-fructose 6-phosphate [RHEA:17053]

Sub-pathway: D-ribulose 5-phosphate from D-glucose 6-phosphate (oxidative stage)
Step 1 of 3: glucose-6-phosphate dehydrogenase (NADP(+)) (EC 1.1.1.49); glucose-6-phosphate dehydrogenase [NAD(P)(+)] (EC 1.1.1.363). Genes: zwf (CD934_03805, A0A514JKL8), zwf (CD934_25955, A0A514JWI7)
  D-glucose 6-phosphate + NADP(+) = 6-phospho-D-glucono-1,5-lactone + NADPH + H(+) [RHEA:15841]
Step 2 of 3: 6-phosphogluconolactonase (EC 3.1.1.31). Genes: pgl (CD934_25945, A0A514JWN5)
  6-phospho-D-glucono-1,5-lactone + H2O = 6-phospho-D-gluconate + H(+) [RHEA:12556]
Step 3 of 3: phosphogluconate dehydrogenase (NADP(+)-dependent, decarboxylating) (EC 1.1.1.44). Genes: CD934_31235 (A0A514JZ39)
  6-phospho-D-gluconate + NADP(+) = D-ribulose 5-phosphate + CO2 + NADPH [RHEA:10116]
